L-ascorbate biosynthesis in Streptomyces gilvosporeus

Class: Cofactor biosynthesis. Proteins placed by automatic annotation (unreviewed entries).

Other members. Genes: B1H19_29945 (A0A1V0TY34)
